Organism: Saccharum spontaneum
Source: MapMan bin assignment (PLAZA 5.0)

Genes assigned to this bin (4):
Sspon.06G0021590-1B, Sspon.06G0021590-1P, Sspon.06G0021590-2C, Sspon.06G0021590-3D

MapMan bin: Protein translocation > chloroplast > inner envelope TIC translocation system > AAA-ATPase motor complex > malate dehydrogenase component
Identifier: 23.1.3.4.3
Parent bin: Protein translocation > chloroplast > inner envelope TIC translocation system > AAA-ATPase motor complex
